# FoxO signaling pathway - Frankliniella occidentalis (western flower thrips)
KEGG pathway foc04068
Organism: Frankliniella occidentalis (western flower thrips) (Eukaryotes > Animals > Insects > other Insecta)
Genes are placed on KEGG's reference pathway by orthology. The organism may not use every step.
Class: Environmental Information Processing > Signal transduction

Interactions and regulation (reference wiring, genes placed by orthology)
* Key: -> activation, -| inhibition, => induced expression, =| repressed expression, --- binding, -+- dissociation, ..> indirect effect, -/- lost interaction, ... state change.
* ADP -> Lkb1
* Lkb1 -> AMPKalpha/alc (phosphorylation)
* AMP -> Lkb1
* 113207224 [IGF1] -> 113202214 [IGF1R]
* 113202214 [IGF1R] -> chico
* chico -> Pi3K92E/Pi3K21B
* Pi3K92E/Pi3K21B -> Phosphatidylinositol-3,4,5-trisphosphate
* Phosphatidylinositol-3,4,5-trisphosphate -> Pdk1
* Pdk1 -> IKKbeta; Akt; 127749210 [SGK3] (phosphorylation)
* Akt -> IKKbeta (phosphorylation)
* IKKbeta -| Pten
* Pten -| Phosphatidylinositol-3,4,5-trisphosphate (dephosphorylation)
* homer -> Pi3K92E/Pi3K21B (indirect effect)
* Egfr -> drk
* drk -> Sos
* 113209324 [BRAF] -> Dsor1 (phosphorylation)
* Dsor1 -> 113210891 [ERK] (phosphorylation)

Genes
* Pi3K92E (113213804): phosphatidylinositol-4,5-bisphosphate 3-kinase catalytic subunit alpha/beta/delta [K00922; EC 2.7.1.153]
* G6P (113211144): glucose-6-phosphatase [K01084; EC 3.1.3.9]
* Pten (113218274): phosphatidylinositol-3,4,5-trisphosphate 3-phosphatase and dual-specificity protein phosphatase PTEN [K01110; EC 3.1.3.16, 3.1.3.48, 3.1.3.67]
* 113208468: phosphoenolpyruvate carboxykinase (GTP) [K01596; EC 4.1.1.32]
* Cdk2 (113212445): cyclin-dependent kinase 2 [K02206; EC 2.7.11.22]
* Pi3K21B (113201758): phosphoinositide-3-kinase regulatory subunit alpha/beta/delta [K02649]
* Sos (113207351): son of sevenless [K03099]
* 113210689: catalase [K03781; EC 1.11.1.6]
* 113204821: uncharacterized protein LOC113204821 [K03875]
* Skp2 (113205756): S-phase kinase-associated protein 2 [K03875]
* 113206717: uncharacterized protein LOC113206717 [K03875]
* 113206745: uncharacterized protein LOC113206745 [K03875]
* 113207325: uncharacterized protein LOC113207325 [K03875]
* 113209149: uncharacterized protein LOC113209149 [K03875]
* 113211511: uncharacterized protein LOC113211511 isoform X3 [K03875]
* 113215176: uncharacterized protein LOC113215176 isoform X1 [K03875]
* 113215554: uncharacterized protein LOC113215554 isoform X1 [K03875]
* Egfr (113209899): epidermal growth factor receptor [K04361; EC 2.7.10.1]
* drk (113208827): growth factor receptor-bound protein 2 [K04364]
* 113209324: B-Raf proto-oncogene serine/threonine-protein kinase [K04365; EC 2.7.11.1]
* Dsor1 (113212512): mitogen-activated protein kinase kinase 1 [K04368; EC 2.7.12.2]
* 113210891: mitogen-activated protein kinase 1 isoform X2 [K04371; EC 2.7.11.24]
* bsk (113203867): stress-activated protein kinase JNK isoform X1 [K04440; EC 2.7.11.24]
* 113202661: p38 MAP kinase [K04441; EC 2.7.11.24]
* Akt (113217943): RAC serine/threonine-protein kinase [K04456; EC 2.7.11.1]
* IKKbeta (113214861): inhibitor of nuclear factor kappa-B kinase subunit alpha [K04467; EC 2.7.11.10]
* nmo (113215961): nemo like kinase [K04468; EC 2.7.11.24]
* nej (113205054): E1A/CREB-binding protein [K04498; EC 2.3.1.48]
* Med (113205452): mothers against decapentaplegic homolog 4 [K04501]
* Ilp3 (113208572): insulin [K04526]
* Sod2 (113209492): superoxide dismutase, Fe-Mn family [K04564; EC 1.15.1.1]
* babo (113202415): TGF-beta receptor type-1 [K04674; EC 2.7.11.30]
* tefu (113218424): serine-protein kinase ATM [K04728; EC 2.7.11.1]
* 113202214: insulin-like growth factor 1 receptor isoform X2 [K05087; EC 2.7.10.1]
* 113207224: insulin-like growth factor 1 [K05459]
* CycB (113213523): G2/mitotic-specific cyclin-B1 [K05868]
* Pdk1 (113204003): 3-phosphoinositide dependent protein kinase-1 [K06276; EC 2.7.11.1]
* polo (113209917): polo-like kinase 1 [K06631; EC 2.7.11.21]
* 113207599: E3 ubiquitin-protein ligase Mdm2 [K06643; EC 2.3.2.27]
* AMPKalpha (113202194): 5'-AMP-activated protein kinase, catalytic alpha subunit [K07198; EC 2.7.11.31]
* alc (113208697): 5'-AMP-activated protein kinase, regulatory beta subunit [K07199]
* Lkb1 (113203011): serine/threonine-protein kinase 11 [K07298; EC 2.7.11.1]
* Atg12 (113217770): autophagy protein 12-like [K08336]
* Atg8a (113211372): gamma-aminobutyric acid receptor-associated protein [K08341]
* SAK (113212603): polo-like kinase 4 [K08863; EC 2.7.11.21]
* 113207465: casein kinase 1, epsilon [K08960; EC 2.7.11.1]
* 113207464: forkhead box protein fkh-2-like [K09385]
* 113210138: G1/S-specific cyclin-D2 [K10151]
* 113203802: F-box only protein 32 isoform X1 [K10305]
* Sirt1 (113211462): NAD-dependent protein deacetylase sirtuin 1 [K11411; EC 2.3.1.286]
* Art1 (113211097): type I protein arginine methyltransferase [K11434; EC 2.1.1.319]
* Usp7 (113218076): ubiquitin carboxyl-terminal hydrolase 7 [K11838; EC 3.4.19.12]
* 127749210: serine/threonine-protein kinase Sgk2-like [K13304; EC 2.7.11.1]
* homer (113212892): homer [K15010]
* BNIP3 (113210671): BCL2/adenovirus E1B 19 kDa protein-interacting protein 3 isoform X1 [K15464]
* chico (113218444): insulin receptor substrate 1 [K16172]
* 113206255: krueppel-like factor 2 [K17845]
* CycB3 (113214619): G2/mitotic-specific cyclin-B3 [K21771]
